Organism: Pseudomonas cavernicola. Proteins placed by automatic annotation (unreviewed entries).

Member: phosphatidylglycerol--prolipoprotein diacylglyceryl transferase (EC 2.5.1.145). Genes: lgt (D3879_04290, A0A418XJ75)
  L-cysteinyl-[prolipoprotein] + a 1,2-diacyl-sn-glycero-3-phospho-(1'-sn-glycerol) = an S-1,2-diacyl-sn-glyceryl-L-cysteinyl-[prolipoprotein] + sn-glycerol 1-phosphate + H(+) [RHEA:56712]

Pathway: lipoprotein biosynthesis (diacylglyceryl transfer) (protein modification) in Pseudomonas cavernicola.
